MapMan bin: Protein modification > glycosylation > N-linked glycosylation > dolichol-phosphate-linked oligosaccharide precursor assembly > ALG13-ALG14 UDP-N-acetylglucosamine transferase heterodimer
Species: Vaccinium macrocarpon
Database: MapMan bin assignment (PLAZA 5.0)
Identifier: 18.1.1.4.2
Parent bin: Protein modification > glycosylation > N-linked glycosylation > dolichol-phosphate-linked oligosaccharide precursor assembly
Child terms with annotated genes: Protein modification > glycosylation > N-linked glycosylation > dolichol-phosphate-linked oligosaccharide precursor assembly > ALG13-ALG14 UDP-N-acetylglucosamine transferase heterodimer > catalytic component ALG13 (6); Protein modification > glycosylation > N-linked glycosylation > dolichol-phosphate-linked oligosaccharide precursor assembly > ALG13-ALG14 UDP-N-acetylglucosamine transferase heterodimer > membrane-anchor component ALG14 (2)

Protein modification > glycosylation > N-linked glycosylation > dolichol-phosphate-linked oligosaccharide precursor assembly > ALG13-ALG14 UDP-N-acetylglucosamine transferase heterodimer > catalytic component ALG13 (6):
vmacro19638 vmacro15018 vmacro08924 vmacro22211 vmacro15154 vmacro22564

Protein modification > glycosylation > N-linked glycosylation > dolichol-phosphate-linked oligosaccharide precursor assembly > ALG13-ALG14 UDP-N-acetylglucosamine transferase heterodimer > membrane-anchor component ALG14 (2):
vmacro17922, vmacro13003
